Organism: Trifolium pratense
Source: MapMan bin assignment (PLAZA 5.0)

Genes assigned to this bin (20):
TPR.G10029, TPR.G1041, TPR.G10632, TPR.G13183, TPR.G15951, TPR.G15958, TPR.G1674, TPR.G18097, TPR.G1950, TPR.G20205, TPR.G20210, TPR.G25098, TPR.G28070, TPR.G28640, TPR.G29770, TPR.G32926, TPR.G3301, TPR.G33564, TPR.G37185, TPR.G40074

MapMan bin: Solute transport > carrier-mediated transport > APC superfamily > AAAP family > solute transporter (AAAP)
Identifier: 24.2.3.4.7
Parent bin: Solute transport > carrier-mediated transport > APC superfamily > AAAP family
